Organism: Photobacterium carnosum. Proteins placed by automatic annotation (unreviewed entries).

Member: 3-deoxy-8-phosphooctulonate synthase (EC 2.5.1.55). Genes: kdsA (CIK00_20430, A0A2N4UM15)
  D-arabinose 5-phosphate + phosphoenolpyruvate + H2O = 3-deoxy-alpha-D-manno-2-octulosonate-8-phosphate + phosphate [RHEA:14053]
Member: Kdo2-lipid IVA acyltransferase (EC 2.3.1.241). Genes: lpxL (CIK00_00080, A0A2N4UWN7)
  an alpha-Kdo-(2->4)-alpha-Kdo-(2->6)-lipid IVA + a fatty acyl-[ACP] = an alpha-Kdo-(2->4)-alpha-Kdo-(2->6)-(acyl)-lipid IVA + holo-[ACP] [RHEA:69396]
Member: acyl-Kdo2-lipid IVA acyltransferase (EC 2.3.1.243). Genes: msbB (CIK00_06560, A0A2N4UUI6)
  an alpha-Kdo-(2->4)-alpha-Kdo-(2->6)-(acyl)-lipid IVA + a fatty acyl-[ACP] = an alpha-Kdo-(2->4)-alpha-Kdo-(2->6)-lipid A + holo-[ACP] [RHEA:69400]

Pathway: lipopolysaccharide biosynthesis (bacterial outer membrane biogenesis) in Photobacterium carnosum.
